Glycolate biosynthesis in Oharaeibacter diazotrophicus

Class: Organic acid metabolism. Proteins placed by automatic annotation (unreviewed entries).

Sub-pathway: glycolate from 2-phosphoglycolate
Step 1 of 1: phosphoglycolate phosphatase (EC 3.1.3.18). Genes: EDD54_0113 (A0A4R6RIQ2), EDD54_1624 (A0A4R6RNH4)
  2-phosphoglycolate + H2O = glycolate + phosphate [RHEA:14369]
